One subsystem of phaeogem Fistulifera solaris, a genome-scale metabolic model of Fistulifera solaris: 3 reactions and 6 genes.

1. 4-hydroxybenzoate polyprenyltransferase
   all-trans-hexaprenyl diphosphate + 4-aminobenzoate => diphosphate + 3-all trans-hexaprenyl-4-aminobenzoate  (cytosol)
   Genes: FisN_7Hu027 and FisN_7Lh026 and FisN_7Hu028

2. 3-demethylubiquinol-6 3-O-methyltransferase
   S-adenosyl-L-methionine + 3-demethylubiquinol-6 => H+ + ubiquinol-6 + S-adenosyl-L-homocysteine  (cytosol)
   Genes: FisN_1Hu362

3. 2-methoxy-6-polyprenyl-1,4-benzoquinol methylase
   2-all trans-hexaprenyl-6-methoxyhydroquinone + S-adenosyl-L-methionine => H+ + 2-all-trans-hexaprenyl-6-methoxy-3-methyl-1,4-benzoquinol + S-adenosyl-L-homocysteine  (cytosol)
   Genes: FisN_21Lh211 and FisN_21Hh211

Genes: FisN_7Hu027, FisN_7Lh026, FisN_7Hu028, FisN_1Hu362, FisN_21Lh211, FisN_21Hh211

Subsystem: ubiquinol-6 biosynthesis from 4-aminobenzoate (yeast)